Organism: Kluyvera georgiana ATCC 51603. Proteins placed by automatic annotation (unreviewed entries).

Sub-pathway: protein N(6)-(lipoyl)lysine from lipoate
Step 1 of 2: lipoate--protein ligase (EC 6.3.1.20). Genes: lplA (M989_03388, A0A1B7JPT8)
  L-lysyl-[lipoyl-carrier protein] + (R)-lipoate + ATP = N(6)-[(R)-lipoyl]-L-lysyl-[lipoyl-carrier protein] + AMP + diphosphate + H(+) [RHEA:49288]

Pathway: protein lipoylation via exogenous pathway (protein modification) in Kluyvera georgiana ATCC 51603.
